IMP biosynthesis via salvage pathway in Polysphondylium violaceum

Class: Purine metabolism. Proteins placed by automatic annotation (unreviewed entries).

Sub-pathway: IMP from AMP
Step 1 of 1: AMP deaminase (EC 3.5.4.6). Genes: CYY_010196 (A0A8J4PKJ7)
  AMP + H2O + H(+) = IMP + NH4(+) [RHEA:14777]

Sub-pathway: IMP from hypoxanthine
Step 1 of 1: hypoxanthine phosphoribosyltransferase (EC 2.4.2.8). Genes: CYY_001119 (A0A8J4V4U6)
  IMP + diphosphate = hypoxanthine + 5-phospho-alpha-D-ribose 1-diphosphate [RHEA:17973]
